Glycine, serine and threonine metabolism - Roseburia faecis
KEGG pathway rfc00260
Organism: Roseburia faecis (Prokaryotes > Bacteria > Clostridia > Roseburia)
Projected from a reference pathway through KEGG orthologs, so not all of it need apply to this organism.
Class: Metabolism > Amino acid metabolism

Threonine biosynthesis, aspartate => homoserine => threonine (module M00018, complete in this genome)
Step 1: L-Aspartate => 4-Phospho-L-aspartate. ATP + L-Aspartate <=> ADP + 4-Phospho-L-aspartate (R00480, EC 2.7.2.4). Catalysed by aspartate kinase: ACIRUI_08815.
Step 2: 4-Phospho-L-aspartate => L-Aspartate 4-semialdehyde. L-Aspartate 4-semialdehyde + Orthophosphate + NADP+ <=> 4-Phospho-L-aspartate + NADPH + H+ (R02291, EC 1.2.1.11). Catalysed by aspartate-semialdehyde dehydrogenase: asd (ACIRUI_03765).
Step 3: L-Aspartate 4-semialdehyde <=> L-Homoserine. L-Homoserine + NAD+ <=> L-Aspartate 4-semialdehyde + NADH + H+ (R01773, EC 1.1.1.3). Catalysed by homoserine dehydrogenase: ACIRUI_07085. Alternatively: L-Homoserine + NADP+ <=> L-Aspartate 4-semialdehyde + NADPH + H+ (R01775, EC 1.1.1.3). Catalysed by homoserine dehydrogenase: ACIRUI_07085.
Step 4: L-Homoserine => O-Phospho-L-homoserine. ATP + L-Homoserine <=> ADP + O-Phospho-L-homoserine (R01771, EC 2.7.1.39). Catalysed by phosphoserine / homoserine phosphotransferase: thrH (ACIRUI_07910).
Step 5: O-Phospho-L-homoserine => L-Threonine. O-Phospho-L-homoserine + H2O <=> L-Threonine + Orthophosphate (R01466, EC 4.2.3.1). Catalysed by threonine synthase: thrC (ACIRUI_03635).

Serine biosynthesis, glycerate-3P => serine (module M00020, complete in this genome)
Step 1: 3-Phospho-D-glycerate <=> 3-Phosphonooxypyruvate. 3-Phospho-D-glycerate + NAD+ <=> 3-Phosphonooxypyruvate + NADH + H+ (R01513, EC 1.1.1.95). Catalysed by D-3-phosphoglycerate dehydrogenase / 2-oxoglutarate reductase: ACIRUI_04815.
Step 2: 3-Phosphonooxypyruvate <=> O-Phospho-L-serine. O-Phospho-L-serine + 2-Oxoglutarate <=> 3-Phosphonooxypyruvate + L-Glutamate (R04173, EC 2.6.1.52). Catalysed by phosphoserine aminotransferase: serC (ACIRUI_04820).
Step 3: O-Phospho-L-serine => L-Serine. O-Phospho-L-serine + H2O <=> L-Serine + Orthophosphate (R00582, EC 3.1.3.3). Catalysed by phosphoserine / homoserine phosphotransferase: thrH; phosphoserine phosphatase: ACIRUI_13110.

Further reactions
Glycine <=> L-Serine. 5,10-Methylenetetrahydrofolate + Glycine + H2O <=> Tetrahydrofolate + L-Serine (R00945, EC 2.1.2.1). Catalysed by glycine hydroxymethyltransferase: glyA (ACIRUI_15825).
L-Serine => Pyruvate. L-Serine <=> Pyruvate + Ammonia (R00220, EC 4.3.1.19). Catalysed by threonine dehydratase: ilvA (ACIRUI_01470).
L-Threonine <=> Glycine. L-Threonine <=> Glycine + Acetaldehyde (R00751, EC 4.1.2.48). Catalysed by threonine aldolase: ACIRUI_10660.
Glycine <=> L-Allothreonine. L-Allothreonine <=> Glycine + Acetaldehyde (R06171, EC 4.1.2.48). Catalysed by threonine aldolase: ACIRUI_10660.
L-Threonine => 2-Oxobutanoate. L-Threonine <=> 2-Oxobutanoate + Ammonia (R00996, EC 4.3.1.19). Catalysed by threonine dehydratase: ilvA.
L-Serine => L-Tryptophan. L-Serine + Indoleglycerol phosphate <=> L-Tryptophan + D-Glyceraldehyde 3-phosphate + H2O (R02722, EC 4.2.1.20). Catalysed by tryptophan synthase alpha chain: trpA (ACIRUI_04580); tryptophan synthase beta chain: trpB (ACIRUI_04585).
D-Glycerate => 2-Phospho-D-glycerate. D-Glycerate + ATP <=> 2-Phospho-D-glycerate + ADP (R08572, EC 2.7.1.165). Catalysed by glycerate 2-kinase: ACIRUI_12520.
2-Phospho-D-glycerate <=> 3-Phospho-D-glycerate (R01518, EC 5.4.2.12). Catalysed by 2,3-bisphosphoglycerate-independent phosphoglycerate mutase: gpmI (ACIRUI_00600).

Modules complete in this genome
Serine biosynthesis, glycerate-3P => serine (M00020)
Threonine biosynthesis, aspartate => homoserine => threonine (M00018)
